RNA processing > pre-mRNA splicing > spliceosome assembly and disassembly > Intron-Lariat Spliceosome (ILS) complex > helicase component Prp43
Oryza sativa ssp. indica, MapMan bin assignment (PLAZA 5.0)

Identifier: 16.2.7.3.3
Parent bin: RNA processing > pre-mRNA splicing > spliceosome assembly and disassembly > Intron-Lariat Spliceosome (ILS) complex

Genes assigned to this bin (1):
- OsR498G0305814700.01
